Vitamin B6 metabolism - Haemophilus parahaemolyticus
KEGG pathway hpaa00750
Organism: Haemophilus parahaemolyticus (Prokaryotes > Bacteria > other Gammaproteobacteria > Haemophilus)
Projected from a reference pathway through KEGG orthologs, so not all of it need apply to this organism.
Class: Metabolism > Metabolism of cofactors and vitamins

[Reactions]
  2-Oxo-3-hydroxy-4-phosphobutanoate <=> O-Phospho-4-hydroxy-L-threonine. O-Phospho-4-hydroxy-L-threonine + 2-Oxoglutarate <=> 2-Oxo-3-hydroxy-4-phosphobutanoate + L-Glutamate (R05085, EC 2.6.1.52). Catalysed by phosphoserine aminotransferase: serC (E5Q53_01935).
  O-Phospho-4-hydroxy-L-threonine => 4-Hydroxy-L-threonine. O-Phospho-4-hydroxy-L-threonine + H2O <=> 4-Hydroxy-L-threonine + Orthophosphate (R05086, EC 4.2.3.1). Catalysed by threonine synthase: thrC (E5Q53_07085).
  Pyridoxal => Pyridoxal phosphate. ATP + Pyridoxal <=> ADP + Pyridoxal phosphate (R00174, EC 2.7.1.35). Catalysed by pyridoxine kinase: pdxY (E5Q53_09360).
  Pyridoxine => Pyridoxine phosphate. ATP + Pyridoxine <=> ADP + Pyridoxine phosphate (R01909, EC 2.7.1.35). Catalysed by pyridoxine kinase: pdxY.
  Pyridoxamine => Pyridoxamine phosphate. ATP + Pyridoxamine <=> ADP + Pyridoxamine phosphate (R02493, EC 2.7.1.35). Catalysed by pyridoxine kinase: pdxY.
